# Glycerolipid metabolism - Streptomyces prasinus
KEGG pathway spra00561
Organism: Streptomyces prasinus (Prokaryotes > Bacteria > Actinomycetota > Streptomyces)
Projected from a reference pathway through KEGG orthologs, so not all of it need apply to this organism.
Class: Metabolism > Lipid metabolism

[Reactions]
  1-Acyl-sn-glycerol 3-phosphate => Phosphatidate. Phosphatidate + CoA <=> 1-Acyl-sn-glycerol 3-phosphate + Acyl-CoA (R02241, EC 2.3.1.51). Catalysed by 1-acyl-sn-glycerol-3-phosphate acyltransferase: CP972_06890, CP972_07825, CP972_09745, CP972_05440.
  1,2-Diacyl-sn-glycerol => Triacylglycerol. Triacylglycerol + CoA <=> 1,2-Diacyl-sn-glycerol + Acyl-CoA (R02251, EC 2.3.1.20). Catalysed by wax synthase / diacylglycerol O-acyltransferase: CP972_31870.
  sn-Glycerol 3-phosphate => Glycerol. sn-Glycerol 3-phosphate + H2O <=> Glycerol + Orthophosphate (R00841, EC 3.1.3.21). Catalysed by glycerol-1-phosphatase: CP972_07960.
  Glycerol => sn-Glycerol 3-phosphate. ATP + Glycerol <=> ADP + sn-Glycerol 3-phosphate (R00847, EC 2.7.1.30). Catalysed by glycerol kinase: glpK (CP972_07415), glpK (CP972_26995).
  1,2-Diacyl-sn-glycerol => Phosphatidate. ATP + 1,2-Diacyl-sn-glycerol <=> ADP + Phosphatidate (R02240, EC 2.7.1.107). Catalysed by diacylglycerol kinase (ATP): CP972_07265.
  Digalactosyl-diacylglycerol => 1,2-Diacyl-3-beta-D-galactosyl-sn-glycerol. Digalactosyl-diacylglycerol + H2O <=> 1,2-Diacyl-3-beta-D-galactosyl-sn-glycerol + D-Galactose (R04470, EC 3.2.1.22). Catalysed by alpha-galactosidase: CP972_31685.
  Glycerone => Glycerone phosphate. Phosphoenolpyruvate + Glycerone <=> Pyruvate + Glycerone phosphate (R01012, EC 2.7.1.121). Catalysed by phosphoenolpyruvate---glycerone phosphotransferase subunit DhaK: CP972_29610, dhaK (CP972_04390); phosphoenolpyruvate---glycerone phosphotransferase subunit DhaL: dhaL (CP972_29615), dhaL (CP972_04395); phosphoenolpyruvate---glycerone phosphotransferase subunit DhaM: CP972_04400.
  D-Glyceraldehyde <=> D-Glycerate. D-Glyceraldehyde + NAD+ + H2O <=> D-Glycerate + NADH + H+ (R01752, EC 1.2.1.3). Catalysed by aldehyde dehydrogenase (NAD+): CP972_07640, CP972_19965, CP972_22400, CP972_29110.
  D-Glycerate => 2-Phospho-D-glycerate. D-Glycerate + ATP <=> 2-Phospho-D-glycerate + ADP (R08572, EC 2.7.1.165). Catalysed by glycerate 2-kinase: CP972_29660.
